L-methionine biosynthesis via salvage pathway in Phocaeicola vulgatus ATCC 8482

Class: Amino-acid biosynthesis. Proteins placed by automatic annotation (unreviewed entries).

Other members. Genes: BVU_0894 (A6KYS5)
